Pathway: Other glycan degradation - Acidianus sp. HS-5
KEGG pathway acih00511
Organism: Acidianus sp. HS-5 (Prokaryotes > Archaea > Thermoproteota > Acidianus)
Projected from a reference pathway through KEGG orthologs, so not all of it need apply to this organism.
Class: Metabolism > Glycan biosynthesis and metabolism

## Genes
- HS5_15690: beta-galactosidase [K01190; EC 3.2.1.23]
